(3E)-4,8-dimethylnona-1,3,7-triene biosynthesis I

Organism: Musa acuminata
Source: BananaCyc enzyme list, placed on PMN pathways by enzyme name (computationally predicted pathway/genome database)

Identifier: PWY-5434
Synonyms: nerolidol biosynthesis; 4,8-dimethyl-1,3(E),7-nonatriene biosynthesis; DMNT biosynthesis
Pathway class: (3E)-4,8-dimethylnona-1,3,7-triene biosynthesis
Linked pathways: (2E,6E)-farnesyl diphosphate -> trans, trans-farnesyl diphosphate biosynthesis
Evidence in the reference record: experimental
References: PMID 12481088, 10805454, 16580034, 10482672, 11607499, 15796607

Summary (from the reference record of this pathway):
General Background The two acyclic homoterpenes (3E)-4,8-dimethylnona-1,3,7-triene (DMNT) and 4,8,12-trimethyl-1,3,7,11-tridecatetraene (TMTT) are widespread constituents of flower fragrances. These homoterpenes are released from the foliage of many plant species following herbivore damage. These compounds are part of the arsenal used in plant tritrophic 'indirect defense', which uses the volatile compounds to attract predators of the herbivores and help them locate their prey so that they do less damage to the host plants [PMID 10517823, 16723271]. It has been suggested that DMNT might be stored as a β-glucoside of its sesquiterpenoid precursor (3S,6E)-nerolidol and is cleaved by a β-glucosidase contained in the regurgitant of the feeding insect. DMNT would then be generated by an oxidative degradation as exemplified in this pathway. Synthesis of sesquiterpenes occurs in the cytosol, however, several studies have shown that the isoprene units of DMNT originate both from the cytosolic mevalonate pathway I and the plastidic methylerythritol phosphate pathway [PMID 15796607, 16580034]. About This Pathway The FPP isoprenoid precursor to this pathway is first acted on by a terpene synthase to form nerolidol. Two different enantiomers may be formed. Different plant species have been observed to contain one or both of these enantiomers (see refs in ) and plant enzymes that produce both the R-enantiomer [PMID 12481088] and the S-enantiomer [PMID 10805454, 10482672] have been experimentally identified. The next step in the pathway is an oxidative degradation. This was long hypothesized to occur through the activity of a cytochrome p450 monooxygenase, but experimental proof was lacking until an Arabidopsis p450 enzyme, CYP82G1, was discovered that can catalyze the formation of DMNT from (3S,6E)-nerolidol when expressed in yeast [PMID 21088219]. CYP82G1 is unlikely to perform this function in planta because Arabidopsis thaliana col does not appear to have a nerolidol synthase. However, several potential orthologs of this enzyme in DMNT-producing species may be good candidates to test for DMNT synthase activty. For example, poplar produces DMNT [PMID 14756770] and has a member of the CYP82 family of enzymes, CYP82L2 with 53% amino acid identity to CYP82G1[PMID 21088219]. Although CYP82G1 acted on the (3S,6E)-nerolidol and a number of other plant species, such as Phaseolus lunatus (lima bean), exclusively act on the S-enantiomer, a broad survey of plants revealed that there are examples of species where both enantiomers can be used. And a direct test revealed that the R-enantiomer can be taken up and used by maize to produce DMNT [PMID 12481088]. Although there is now firm evidence that a cytochrome p450 enzyme can catalyze the formation of DMNT the exact mechanism of enzyme action is still being investigated. For instance, it is possible that CYP82G1 may promote the direct transformation of (3S,6E)-nerolidol to DMNT with the concomittant release of but-1-en-3-one as depicted in this pathway diagram. However, this reaction is labeled a "hypothetical" because this has not been experimentally verified. Interestingly, the formation of but-1-en-3-one has not been detected in reactions using an analogous compound TMTT when CYP82G1 is expressed in yeast (see TMTT biosynthesis)[PMID 21088219]. The authors state that but-1-en-3-one may not be detected because of its high chemical reactivity. However, it is also possible that a two-step conversion may occur that includes the formation of intermediate C-13 compound (E)-geranylacetone. This compound has been detected to exist in numerous plant species such as apple and Eucalyptus falcata [PMID 20860027, 20658674]. Several researchers have examined this (3S,6E)-nerolidol to DMNT chemical conversion in different plants ( and see refs in [PMID 21088219]), but further work will be required to clarify the exact manner in which the final step of this pathway is executed.

Reaction steps:
1. (2E,6E)-farnesyl diphosphate + H2O => (3S,6E)-nerolidol + diphosphate (EC 4.2.3.48; RXN-8616)
   enzyme: (3S)-nerolidol synthase, encoded by MA02_G05330, MA09_G21200
2. H+ + (3S,6E)-nerolidol + NADPH + dioxygen => (3E)-4,8-dimethylnona-1,3,7-triene + but-1-en-3-one + NADP+ + 2 H2O (EC 1.14.13; RXN-11911)
   no enzyme is linked to this step in the database
3. (2E,6E)-farnesyl diphosphate + H2O => (3R,6E)-nerolidol + diphosphate (EC 4.2.3.49; RXN-11575)
   no enzyme is linked to this step in the database
4. H+ + (3R,6E)-nerolidol + NADPH + dioxygen => (3E)-4,8-dimethylnona-1,3,7-triene + but-1-en-3-one + NADP+ + 2 H2O (EC 1.14.13; RXN-8619)
   no enzyme is linked to this step in the database

Genes (2): MA02_G05330, MA09_G21200
